KDO(2)-lipid A biosynthesis in Parasutterella excrementihominis YIT 11859

Class: Glycolipid biosynthesis. Proteins placed by automatic annotation (unreviewed entries).

Other members. Genes: acpP (HMPREF9439_00525, F3QHX8)
